L-tryptophan biosynthesis in Apibacter muscae

Class: Amino-acid biosynthesis. Proteins placed by automatic annotation (unreviewed entries).

Sub-pathway: L-tryptophan from chorismate
Step 3 of 5: phosphoribosylanthranilate isomerase (EC 5.3.1.24). Genes: trpF (ETU09_00925, A0A563DKB2)
  N-(5-phospho-beta-D-ribosyl)anthranilate = 1-(2-carboxyphenylamino)-1-deoxy-D-ribulose 5-phosphate [RHEA:21540]
Step 4 of 5: indole-3-glycerol-phosphate synthase (EC 4.1.1.48). Genes: trpC (ETU09_00930, A0A563DK28)
  1-(2-carboxyphenylamino)-1-deoxy-D-ribulose 5-phosphate + H(+) = (1S,2R)-1-C-(indol-3-yl)glycerol 3-phosphate + CO2 + H2O [RHEA:23476]
Step 5 of 5: tryptophan synthase (EC 4.2.1.20). Genes: trpA (ETU09_00920, A0A563DK35), trpB (ETU09_00955, A0A563DL45)
  (1S,2R)-1-C-(indol-3-yl)glycerol 3-phosphate + L-serine = D-glyceraldehyde 3-phosphate + L-tryptophan + H2O [RHEA:10532]
